Organism: Homo sapiens
Modification: phosphorylation
Evidence: text mining, prediction, high-throughput screens or automatic expansion of pathway diagrams; not curated as such by hand; the effect may be indirect

Proteins and sites reported downstream:
1. SRC: Tyr419 [REACH; PMID 26446840]
2. STAT3: Tyr705 [REACH, Sparser; PMID 26898989, 29162862]

Upstream protein: SH3PXD2A
Protein name: SH3 and PX domain-containing protein 2A